Protein modification > glycosylation > N-linked glycosylation > DPMS dolichol-phosphate-mannose synthase complex > membrane-anchor component DPMS2
Arabidopsis thaliana, MapMan bin assignment (MapMan store resource 532)

Identifier: 18.1.1.2.2
Parent bin: Protein modification > glycosylation > N-linked glycosylation > DPMS dolichol-phosphate-mannose synthase complex

Genes assigned to this bin (1):
- DPMS2 (dolichol phosphate-mannose biosynthesis regulatory protein-like protein)
